Organism: Homo sapiens
Evidence: text mining, prediction, high-throughput screens or automatic expansion of pathway diagrams; not curated as such by hand

Text-mined or predicted regulation:
1. Transcription factors without a cited paper, each regulates transcription of [this gene product]: ARNT, ATF4, E2F5, HOXA9, IKZF1, MAFG, MEIS1, NFE2L1, NME2, ONECUT1, POU2F1, POU4F2, SOX6, TP73, XBP1, ZNF197, ZNF584, ZNF644, ZNF766, ZNF83 [ReMap, DoRothEA confidence D]; CTCF, EGR1, FOS, FOXA1, MITF, PRDM14, RUNX1, STAT1, TAL1, TP53 [PAZAR, DoRothEA confidence D]; MEIS2, ZEB2 [ARACNe-GTEx, ReMap, DoRothEA confidence C]; SOX2 [ARACNe-GTEx, PAZAR, ReMap, DoRothEA confidence B]; TFAP2C [JASPAR, PAZAR, DoRothEA confidence C]

Target: ADGRB3
Identifier: O60242
Protein name: Adhesion G protein-coupled receptor B3